CoA synthesis in Brevibacillus agri BAB 2500
Subsystem of AGORA2 Brevibacillus agri BAB 2500, a genome-scale metabolic model of Brevibacillus agri BAB 2500, version 2.01. It holds 12 reactions and 12 genes.

1. acyl-carrier protein synthase, EC 2.7.8.7
   apoprotein + Coenzyme A -> acyl carrier protein + proton + adenosine 3,5-bismonophosphate(4-)  (cytosol)
   Genes: g.25856.CDS.2646

2. ATP:Pantothenate 4-Phosphotransferase, EC 2.7.1.33
   ATP + pantetheine <-> ADP + proton + Pantetheine 4-phosphate  (cytosol)
   Genes: 1246477.3.1142_9.peg or 1246477.3.3007_7.peg

3. Phosphopantetheine Adenylyltransferase (Ec 2.7.7.3)
   ATP + proton + Pantetheine 4-phosphate -> Dephospho-CoA + Diphosphate  (cytosol)
   Genes: 1246477.3.4230_15.peg

4. Dephospho Coenzyme A Kinase, EC 2.7.1.24
   ATP + Dephospho-CoA -> ADP + Coenzyme A + proton  (cytosol)
   Genes: 1246477.3.4024_12.peg

5. 2 dehydropantoate formaldehyde lyase 3 methyl 2 oxobutanoate forming
   2-Dehydropantoate <-> 3-methyl-2-oxobutanoate + formaldehyde  (cytosol)
   Genes: g.25856.CDS.811

6. 3-methyl-2-oxobutanoate hydroxymethyltransferase, EC 2.1.2.11
   3-methyl-2-oxobutanoate + Water + 5,10-Methylenetetrahydrofolate -> 2-Dehydropantoate + 5,6,7,8-Tetrahydrofolate  (cytosol)
   Genes: 1246477.3.2582.peg

7. 2-dehydropantoate 2-reductase, EC 1.1.1.169
   2-Dehydropantoate + proton + Nicotinamide adenine dinucleotide phosphate - reduced -> Nicotinamide adenine dinucleotide phosphate + (R)-Pantoate  (cytosol)
   Genes: 1246477.3.3551.peg or 1246477.3.4908.peg

8. pantothenate synthase, EC 6.3.2.1
   beta-alanine + ATP + (R)-Pantoate -> AMP + proton + (R)-Pantothenate + Diphosphate  (cytosol)
   Genes: 1246477.3.2581.peg

9. Pantothenate Kinase, EC 2.7.1.33
   ATP + (R)-Pantothenate -> D-4-Phosphopantothenate + ADP + proton  (cytosol)
   Genes: 1246477.3.1142_9.peg or 1246477.3.3007_7.peg

10. Phosphopantothenate-Cysteine Ligase, EC 6.3.2.-, 6.3.2.5
   D-4-Phosphopantothenate + ATP + L-cysteine -> N-((R)-4-Phosphopantothenoyl)-L-cysteine + AMP + proton + Diphosphate  (cytosol)
   Genes: 1246477.3.peg.2485

11. Phosphopantothenoylcysteine Decarboxylase, EC 4.1.1.36
   N-((R)-4-Phosphopantothenoyl)-L-cysteine + proton -> Carbon dioxide + Pantetheine 4-phosphate  (cytosol)
   Genes: 1246477.3.2485.peg

12. (R)-4-Phosphopantothenate:L-Cysteine Ligase Ec:6.3.2.5
   D-4-Phosphopantothenate + CTP + L-cysteine -> N-((R)-4-Phosphopantothenoyl)-L-cysteine + CMP + proton + Diphosphate  (cytosol)
   Genes: 1246477.3.2485.peg